Galactose metabolism in Thiothrix nivea DSM 5205

Class: Carbohydrate metabolism. Proteins placed by automatic annotation (unreviewed entries).

Member: UDP-glucose 4-epimerase (EC 5.1.3.2). Genes: Thini_0485 (A0A656H9C0)
  UDP-alpha-D-glucose = UDP-alpha-D-galactose [RHEA:22168]
